UDP-alpha-D-glucuronate biosynthesis in Phyllobacterium trifolii

Class: Nucleotide-sugar biosynthesis. Proteins placed by automatic annotation (unreviewed entries).

Sub-pathway: UDP-alpha-D-glucuronate from UDP-alpha-D-glucose
Step 1 of 1: UDP-glucose 6-dehydrogenase (EC 1.1.1.22). Genes: FHS21_000716 (A0A839U5P8), FHS21_005427 (A0A839UKE8)
  UDP-alpha-D-glucose + 2 NAD(+) + H2O = UDP-alpha-D-glucuronate + 2 NADH + 3 H(+) [RHEA:23596]
